Lelliottia_amnigena_S4_bc4_testmultiplegenomes (TheMEMOLab/SalmonMicrobialGenomeAtlas_SMGA): Starch and sucrose metabolism
Organism: Lelliottia amnigena
14 reactions and 20 genes.
The model file names no subsystems; reactions are grouped by the subsystem or pathway that their identifiers have in BiGG, VMH, KEGG or MetaCyc, so a group may be only a fragment of its pathway.

1. cellobiose glucohydrolase (R_rxn00222), EC 3.2.1.21, 3.2.1.74
   H2O + Cellobiose => 2 D-Glucose  (cytosol)
   Genes: Lelliottia_amnigena_S4_bc4__testmultiplegenomes.RAST.CDS.829 or (Lelliottia_amnigena_S4_bc4__testmultiplegenomes.RAST.CDS.1443 or Lelliottia_amnigena_S4_bc4__testmultiplegenomes.RAST.CDS.1442)

2. alpha alpha trehalose glucohydrolase (R_rxn00007), EC 3.2.1.28
   H2O + Trehalose <=> 2 D-Glucose  (cytosol)
   Genes: (Lelliottia_amnigena_S4_bc4__testmultiplegenomes.RAST.CDS.2113 or Lelliottia_amnigena_S4_bc4__testmultiplegenomes.RAST.CDS.2114) or (Lelliottia_amnigena_S4_bc4__testmultiplegenomes.RAST.CDS.2113 or Lelliottia_amnigena_S4_bc4__testmultiplegenomes.RAST.CDS.370 or Lelliottia_amnigena_S4_bc4__testmultiplegenomes.RAST.CDS.2114)

3. alpha alpha Trehalose 6 phosphate phosphoglucohydrolase (R_rxn00606), EC 3.2.1.122, 3.2.1.93
   H2O + Alpha,alpha'-Trehalose 6-phosphate <=> D-Glucose + D-Glucose 6-phosphate  (cytosol)
   Genes: Lelliottia_amnigena_S4_bc4__testmultiplegenomes.RAST.CDS.2874

4. Sucrose 6 phosphate fructohydrolase (R_rxn02760), EC 3.2.1.26
   H2O + Sucrose 6-phosphate <=> D-Glucose 6-phosphate + D-Fructose  (cytosol)
   Genes: Lelliottia_amnigena_S4_bc4__testmultiplegenomes.RAST.CDS.17 or Lelliottia_amnigena_S4_bc4__testmultiplegenomes.RAST.CDS.16

5. Maltose phosphate 1 beta D glucosyltransferase (R_rxn01132), EC 2.4.1.8
   Phosphate + Maltose <=> D-Glucose + Beta D Glucose 1 phosphate  (cytosol)
   Genes: Lelliottia_amnigena_S4_bc4__testmultiplegenomes.RAST.CDS.2034

6. Maltodextrin glucosidase maltotriose (R_rxn05746), EC 2.4.1.8, 3.2.1.20
   H2O + Maltotriose <=> D-Glucose + Maltose  (cytosol)
   Genes: Lelliottia_amnigena_S4_bc4__testmultiplegenomes.RAST.CDS.3297

7. Amylomaltase maltotriose (R_rxn08126), EC 2.4.1.25, 2.4.1.8, 3.2.1.20
   Maltose + Maltotriose <=> D-Glucose + Maltotetraose  (cytosol)
   Genes: Lelliottia_amnigena_S4_bc4__testmultiplegenomes.RAST.CDS.2026

8. Amylomaltase maltotetraose (R_rxn08127), EC 2.4.1.25, 2.4.1.8, 3.2.1.20
   Maltose + Maltotetraose <=> D-Glucose + Maltopentaose  (cytosol)
   Genes: Lelliottia_amnigena_S4_bc4__testmultiplegenomes.RAST.CDS.2026

9. Amylomaltase maltopentaose (R_rxn08128), EC 2.4.1.25, 2.4.1.8, 3.2.1.20
   Maltose + Maltopentaose <=> D-Glucose + Maltohexaose  (cytosol)
   Genes: Lelliottia_amnigena_S4_bc4__testmultiplegenomes.RAST.CDS.2026

10. maltose glucohydrolase (R_rxn00022), EC 3.2.1.20
   H2O + Maltose => 2 D-Glucose  (cytosol)
   Genes: Lelliottia_amnigena_S4_bc4__testmultiplegenomes.RAST.CDS.3297 or (Lelliottia_amnigena_S4_bc4__testmultiplegenomes.RAST.CDS.3728 or Lelliottia_amnigena_S4_bc4__testmultiplegenomes.RAST.CDS.3727)

11. Maltose 6 phosphate 6 phosphoglucohydrolase (R_rxn00607), EC 3.2.1.122
   H2O + Maltose 6'-phosphate => D-Glucose + D-Glucose 6-phosphate  (cytosol)
   Genes: Lelliottia_amnigena_S4_bc4__testmultiplegenomes.RAST.CDS.2407 or Lelliottia_amnigena_S4_bc4__testmultiplegenomes.RAST.CDS.1105 or Lelliottia_amnigena_S4_bc4__testmultiplegenomes.RAST.CDS.1106

12. ATP alpha D glucose 1 phosphate adenylyltransferase (R_rxn00695), EC 2.7.7.27
   ATP + D-Glucose 1-phosphate => Diphosphate + ADPglucose  (cytosol)
   Genes: Lelliottia_amnigena_S4_bc4__testmultiplegenomes.RAST.CDS.2036

13. beta D Glucose 1 phosphate 1 6 phosphomutase (R_rxn01967), EC 5.4.2.6
   Beta D glucose 6 phosphate => Beta D Glucose 1 phosphate  (cytosol)
   Genes: Lelliottia_amnigena_S4_bc4__testmultiplegenomes.RAST.CDS.172

14. Trehalose 6 phosphate phosphohydrolase (R_rxn02004), EC 3.1.3.12
   H2O + Alpha,alpha'-Trehalose 6-phosphate => Phosphate + Trehalose  (cytosol)
   Genes: Lelliottia_amnigena_S4_bc4__testmultiplegenomes.RAST.CDS.500